A KEGG organism pathway
Organism: Zygotorulaspora mrakii (Eukaryotes > Fungi > Ascomycetes > Saccharomycetes)
Projected from a reference pathway through KEGG orthologs, so not all of it need apply to this organism.
Only part of this genome's gene assignments is listed here.

[Reaction sequence 1]
1) 2-Oxoglutarate + Enzyme N6-(lipoyl)lysine => [Dihydrolipoyllysine-residue succinyltransferase] S-succinyldihydrolipoyllysine. 2-Oxoglutarate + Thiamin diphosphate <=> 3-Carboxy-1-hydroxypropyl-ThPP + CO2 (R00621, EC 1.2.4.2). Catalysed by 2-oxoglutarate dehydrogenase E1 component: HG535_0D02540. Then: 3-Carboxy-1-hydroxypropyl-ThPP + Enzyme N6-(lipoyl)lysine <=> [Dihydrolipoyllysine-residue succinyltransferase] S-succinyldihydrolipoyllysine + Thiamin diphosphate (R03316, EC 1.2.4.2). Catalysed by 2-oxoglutarate dehydrogenase E1 component: HG535_0D02540. Alternatively: 2-Oxoglutarate + Enzyme N6-(lipoyl)lysine <=> [Dihydrolipoyllysine-residue succinyltransferase] S-succinyldihydrolipoyllysine + CO2 (R01700, EC 1.2.4.2). Catalysed by 2-oxoglutarate dehydrogenase E1 component: HG535_0D02540.
2) [Dihydrolipoyllysine-residue succinyltransferase] S-succinyldihydrolipoyllysine <=> Succinyl-CoA + Enzyme N6-(dihydrolipoyl)lysine. Succinyl-CoA + Enzyme N6-(dihydrolipoyl)lysine <=> CoA + [Dihydrolipoyllysine-residue succinyltransferase] S-succinyldihydrolipoyllysine (R02570, EC 2.3.1.61). Catalysed by 2-oxoglutarate dehydrogenase E2 component (dihydrolipoamide succinyltransferase): HG535_0G03790.
3) Enzyme N6-(dihydrolipoyl)lysine <=> Enzyme N6-(lipoyl)lysine. Enzyme N6-(dihydrolipoyl)lysine + NAD+ <=> Enzyme N6-(lipoyl)lysine + NADH + H+ (R07618, EC 1.8.1.4). Catalysed by dihydrolipoyl dehydrogenase: HG535_0H02190.
4) Succinyl-CoA <=> Succinate. GTP + Succinate + CoA <=> GDP + Orthophosphate + Succinyl-CoA (R00432, EC 6.2.1.4). Catalysed by succinyl-CoA synthetase alpha subunit: HG535_0D04430; succinyl-CoA synthetase beta subunit: HG535_0E01010. Alternatively: ITP + Succinate + CoA <=> IDP + Orthophosphate + Succinyl-CoA (R00727, EC 6.2.1.4). Catalysed by succinyl-CoA synthetase alpha subunit: HG535_0D04430; succinyl-CoA synthetase beta subunit: HG535_0E01010.
5) Succinate <=> Fumarate. Quinone + Succinate <=> Hydroquinone + Fumarate (R02164, EC 1.3.5.1). Catalysed by succinate dehydrogenase (ubiquinone) flavoprotein subunit: HG535_0A04880; succinate dehydrogenase (ubiquinone) iron-sulfur subunit: HG535_0H03800; succinate dehydrogenase (ubiquinone) membrane anchor subunit: HG535_0F04220.
6) Fumarate <=> (S)-Malate. (S)-Malate <=> Fumarate + H2O (R01082, EC 4.2.1.2). Catalysed by fumarate hydratase, class II: HG535_0G03030.
7) (S)-Malate <=> Oxaloacetate. (S)-Malate + NAD+ <=> Oxaloacetate + NADH + H+ (R00342, EC 1.1.1.37). Catalysed by malate dehydrogenase: HG535_0D00930, HG535_0F02150, HG535_0H00450.

[Reaction sequence 2]
1) Oxaloacetate + Acetyl-CoA <=> Citrate. Citrate + CoA <=> Acetyl-CoA + H2O + Oxaloacetate (R00351, EC 2.3.3.1). Catalysed by citrate synthase: HG535_0B04110.
2) Citrate <=> Isocitrate. Citrate <=> cis-Aconitate + H2O (R01325, EC 4.2.1.3). Catalysed by aconitate hydratase: HG535_0E05780. Then: Isocitrate <=> cis-Aconitate + H2O (R01900, EC 4.2.1.3). Catalysed by aconitate hydratase: HG535_0E05780. Alternatively: Citrate <=> Isocitrate (R01324, EC 4.2.1.3). Catalysed by aconitate hydratase: HG535_0E05780.
3) Isocitrate => 2-Oxoglutarate. Isocitrate + NADP+ <=> Oxalosuccinate + NADPH + H+ (R01899, EC 1.1.1.42). Catalysed by isocitrate dehydrogenase: HG535_0B04380, HG535_0B06470. Then: Oxalosuccinate <=> 2-Oxoglutarate + CO2 (R00268, EC 1.1.1.42). Catalysed by isocitrate dehydrogenase: HG535_0B04380, HG535_0B06470. Alternatively: Isocitrate + NADP+ <=> 2-Oxoglutarate + CO2 + NADPH + H+ (R00267, EC 1.1.1.42). Catalysed by isocitrate dehydrogenase: HG535_0B04380, HG535_0B06470. Alternatively: Isocitrate + NAD+ <=> 2-Oxoglutarate + CO2 + NADH + H+ (R00709, EC 1.1.1.41). Catalysed by isocitrate dehydrogenase (NAD+): HG535_0D02120, HG535_0D04240.

[Reaction sequence 3]
1) Pyruvate + Thiamin diphosphate => 2-(alpha-Hydroxyethyl)thiamine diphosphate. Pyruvate + Thiamin diphosphate <=> 2-(alpha-Hydroxyethyl)thiamine diphosphate + CO2 (R00014, EC 1.2.4.1). Catalysed by pyruvate dehydrogenase E1 component subunit alpha: HG535_0G04590; pyruvate dehydrogenase E1 component subunit beta: HG535_0B03290.
2) 2-(alpha-Hydroxyethyl)thiamine diphosphate + Enzyme N6-(lipoyl)lysine <=> [Dihydrolipoyllysine-residue acetyltransferase] S-acetyldihydrolipoyllysine + Thiamin diphosphate (R03270, EC 1.2.4.1). Catalysed by pyruvate dehydrogenase E1 component subunit alpha: HG535_0G04590; pyruvate dehydrogenase E1 component subunit beta: HG535_0B03290.
3) [Dihydrolipoyllysine-residue acetyltransferase] S-acetyldihydrolipoyllysine <=> Acetyl-CoA + Enzyme N6-(dihydrolipoyl)lysine. Acetyl-CoA + Enzyme N6-(dihydrolipoyl)lysine <=> CoA + [Dihydrolipoyllysine-residue acetyltransferase] S-acetyldihydrolipoyllysine (R02569, EC 2.3.1.12). Catalysed by pyruvate dehydrogenase E2 component (dihydrolipoyllysine-residue acetyltransferase): HG535_0D02670.
* Alternative to steps 1-3: Pyruvate => Acetyl-CoA. Pyruvate + CoA + NAD+ <=> Acetyl-CoA + CO2 + NADH + H+ (R00209, EC 1.2.1.104). Catalysed by pyruvate dehydrogenase E1 component subunit alpha: HG535_0G04590; pyruvate dehydrogenase E1 component subunit beta: HG535_0B03290; dihydrolipoyl dehydrogenase: HG535_0H02190; pyruvate dehydrogenase E2 component (dihydrolipoyllysine-residue acetyltransferase): HG535_0D02670.
4) Enzyme N6-(dihydrolipoyl)lysine <=> Enzyme N6-(lipoyl)lysine. Reaction R07618 (HG535_0H02190), as in step 3 of reaction sequence 1.

[Further reactions]
* Oxaloacetate => Phosphoenolpyruvate. ATP + Oxaloacetate <=> ADP + Phosphoenolpyruvate + CO2 (R00341, EC 4.1.1.49). Catalysed by phosphoenolpyruvate carboxykinase (ATP): HG535_0F06080.
* Pyruvate => Oxaloacetate. ATP + Pyruvate + HCO3- <=> ADP + Orthophosphate + Oxaloacetate (R00344, EC 6.4.1.1). Catalysed by pyruvate carboxylase: HG535_0G02020.

This pathway is Citrate cycle (TCA cycle) - Zygotorulaspora mrakii.
KEGG pathway zmk00020
Class: Metabolism > Carbohydrate metabolism

[Modules complete in this genome]
* Citrate cycle, first carbon oxidation, oxaloacetate => 2-oxoglutarate (M00010)
* Citrate cycle, second carbon oxidation, 2-oxoglutarate => oxaloacetate (M00011)
* Gluconeogenesis, oxaloacetate => fructose-6P (M00003)
* Pyruvate oxidation, pyruvate => acetyl-CoA (M00307)
